# DNA damage response > homologous recombination repair (HR) > single-strand annealing (SSA) pathway > protein factor (XRCC2)

Organism: Coffea canephora
Source: MapMan bin assignment (PLAZA 5.0)

Genes assigned to this bin (1):
- Cc00_g05860

Identifier: 14.3.8.3
Parent bin: DNA damage response > homologous recombination repair (HR) > single-strand annealing (SSA) pathway
